Propanoate metabolism - Candidatus Rhodoluna planktonica
KEGG pathway rpla00640
Organism: Candidatus Rhodoluna planktonica (Prokaryotes > Bacteria > Actinomycetota > Rhodoluna)
Genes are placed on KEGG's reference pathway by orthology. The organism may not use every step.
Class: Metabolism > Carbohydrate metabolism

## Reactions
* 3-Oxopropanoate => Acetyl-CoA. 3-Oxopropanoate + CoA + NAD+ <=> Acetyl-CoA + CO2 + NADH + H+ (R00705, EC 1.2.1.18, 1.2.1.27). Catalysed by malonate-semialdehyde dehydrogenase (acetylating) / methylmalonate-semialdehyde dehydrogenase: A4Z71_02050.
* 3-Oxopropanoate => Acetyl-CoA. 3-Oxopropanoate + CoA + NADP+ <=> Acetyl-CoA + CO2 + NADPH + H+ (R00706, EC 1.2.1.18). Catalysed by malonate-semialdehyde dehydrogenase (acetylating) / methylmalonate-semialdehyde dehydrogenase: A4Z71_02050.
* Propanoyl-CoA => (S)-Methylmalonyl-CoA. ATP + Propanoyl-CoA + HCO3- <=> ADP + Orthophosphate + (S)-Methylmalonyl-CoA (R01859, EC 6.4.1.3). Catalysed by acetyl-CoA/propionyl-CoA/long-chain acyl-CoA carboxylase, biotin carboxylase, biotin carboxyl carrier protein: A4Z71_05460; propionyl-CoA/long-chain acyl-CoA carboxylase carboxyl transferase subunit: A4Z71_05425.
* 2-Methylcitrate => (Z)-But-2-ene-1,2,3-tricarboxylate. 2-Methylcitrate <=> (Z)-But-2-ene-1,2,3-tricarboxylate + H2O (R04424, EC 4.2.1.79). Catalysed by 2-methylcitrate dehydratase: A4Z71_01495.
* (Z)-But-2-ene-1,2,3-tricarboxylate <=> (2S,3R)-3-Hydroxybutane-1,2,3-tricarboxylate. (2S,3R)-3-Hydroxybutane-1,2,3-tricarboxylate <=> (Z)-But-2-ene-1,2,3-tricarboxylate + H2O (R04425, EC 4.2.1.99). Catalysed by aconitate hydratase A / 2-methylisocitrate dehydratase: acnA (A4Z71_03325).
* (2S,3R)-3-Hydroxybutane-1,2,3-tricarboxylate <=> Succinate. (2S,3R)-3-Hydroxybutane-1,2,3-tricarboxylate <=> Pyruvate + Succinate (R00409, EC 4.1.3.30). Catalysed by methylisocitrate lyase: A4Z71_01500.
* Propanoyl-CoA <=> Propionyladenylate. Propionyladenylate + CoA <=> AMP + Propanoyl-CoA (R00926, EC 6.2.1.1). Catalysed by acetyl-CoA synthetase: A4Z71_01310.
* Propionyladenylate <=> Propanoate. ATP + Propanoate <=> Diphosphate + Propionyladenylate (R01354, EC 6.2.1.1). Catalysed by acetyl-CoA synthetase: A4Z71_01310.
* Thiamin diphosphate + 2-Oxobutanoate => 2-(alpha-Hydroxypropyl)thiamine diphosphate. 2-Oxobutanoate + Thiamin diphosphate <=> 2-(alpha-Hydroxypropyl)thiamine diphosphate + CO2 (R10996, EC 1.2.4.4). Catalysed by 2-oxoisovalerate dehydrogenase E1 component subunit alpha: A4Z71_00055; 2-oxoisovalerate dehydrogenase E1 component subunit beta: A4Z71_00060.
* 2-(alpha-Hydroxypropyl)thiamine diphosphate + Enzyme N6-(lipoyl)lysine <=> Enzyme N6-(S-propyldihydrolipoyl)lysine + Thiamin diphosphate (R10997, EC 1.2.4.4). Catalysed by 2-oxoisovalerate dehydrogenase E1 component subunit alpha: A4Z71_00055; 2-oxoisovalerate dehydrogenase E1 component subunit beta: A4Z71_00060.
* Enzyme N6-(S-propyldihydrolipoyl)lysine => Enzyme N6-(dihydrolipoyl)lysine + Propanoyl-CoA. Propanoyl-CoA + Enzyme N6-(dihydrolipoyl)lysine <=> CoA + Enzyme N6-(S-propyldihydrolipoyl)lysine (R10998, EC 2.3.1.168). Catalysed by 2-oxoisovalerate dehydrogenase E2 component (dihydrolipoyl transacylase): A4Z71_00065.
* Enzyme N6-(dihydrolipoyl)lysine => Enzyme N6-(lipoyl)lysine. Enzyme N6-(dihydrolipoyl)lysine + NAD+ <=> Enzyme N6-(lipoyl)lysine + NADH + H+ (R07618, EC 1.8.1.4). Catalysed by dihydrolipoyl dehydrogenase: A4Z71_03240.
* beta-Alanine <=> 3-Oxopropanoate. beta-Alanine + 2-Oxoglutarate <=> 3-Oxopropanoate + L-Glutamate (R00908, EC 2.6.1.19). Catalysed by 4-aminobutyrate aminotransferase / (S)-3-amino-2-methylpropionate transaminase / 5-aminovalerate transaminase: A4Z71_04685.
* Acetyl-CoA => Malonyl-CoA. ATP + Acetyl-CoA + HCO3- <=> ADP + Orthophosphate + Malonyl-CoA (R00742, EC 6.4.1.2). Catalysed by acetyl-CoA/propionyl-CoA/long-chain acyl-CoA carboxylase, biotin carboxylase, biotin carboxyl carrier protein: A4Z71_05460.
* (S)-Methylmalonate semialdehyde => Propanoyl-CoA. (S)-Methylmalonate semialdehyde + CoA + NAD+ <=> Propanoyl-CoA + CO2 + NADH + H+ (R00935, EC 1.2.1.27). Catalysed by malonate-semialdehyde dehydrogenase (acetylating) / methylmalonate-semialdehyde dehydrogenase: A4Z71_02050.
* Succinate <=> Succinyl-CoA. ATP + Succinate + CoA <=> ADP + Orthophosphate + Succinyl-CoA (R00405, EC 6.2.1.5). Catalysed by succinyl-CoA synthetase alpha subunit: A4Z71_05675; succinyl-CoA synthetase beta subunit: A4Z71_05680.
* 2-Hydroxybutanoic acid <=> 2-Oxobutanoate. 2-Hydroxybutanoic acid + NAD+ <=> 2-Oxobutanoate + NADH + H+ (R01000, EC 1.1.1.27). Catalysed by L-lactate dehydrogenase: A4Z71_06325.
